Pathway: Oxidative phosphorylation - Chromobacterium phragmitis IIBBL 274-1
KEGG pathway chrb00190
Organism: Chromobacterium phragmitis IIBBL 274-1 (Prokaryotes > Bacteria > Betaproteobacteria > Chromobacterium)
Projected from a reference pathway through KEGG orthologs, so not all of it need apply to this organism.
Class: Metabolism > Energy metabolism

## Reactions
* Succinate + Quinone => Fumarate + Hydroquinone. Quinone + Succinate <=> Hydroquinone + Fumarate (R02164, EC 1.3.5.1). Catalysed by succinate dehydrogenase flavoprotein subunit: sdhA (DK843_18345); succinate dehydrogenase iron-sulfur subunit: sdhB (DK843_18350); succinate dehydrogenase cytochrome b subunit: sdhC (DK843_18335); succinate dehydrogenase membrane anchor subunit: sdhD (DK843_18340); succinate dehydrogenase flavoprotein subunit: DK843_07250; succinate dehydrogenase iron-sulfur subunit: DK843_07245; succinate dehydrogenase subunit C: DK843_07240; succinate dehydrogenase subunit D: DK843_07235.
* Ubiquinone + NADH + H+ => Ubiquinol + NAD+. Ubiquinone + NADH + H+ + 4 H+ <=> Ubiquinol + NAD+ + 4 H+ (R11945, EC 7.1.1.2). Catalysed by NADH-quinone oxidoreductase subunit A: DK843_11615, DK843_17665; NADH-quinone oxidoreductase subunit B: DK843_03685, DK843_17670; NADH-quinone oxidoreductase subunit C: DK843_17675; NADH-quinone oxidoreductase subunit D: DK843_17680; NADH-quinone oxidoreductase subunit E: DK843_17685; NADH-quinone oxidoreductase subunit F: DK843_17690; NADH-quinone oxidoreductase subunit G: DK843_17695; NADH-quinone oxidoreductase subunit H: DK843_17700; NADH-quinone oxidoreductase subunit I: DK843_17705; NADH-quinone oxidoreductase subunit J: DK843_17710; NADH-quinone oxidoreductase subunit K: DK843_17715; NADH-quinone oxidoreductase subunit L: DK843_17720; NADH-quinone oxidoreductase subunit M: DK843_17725; NADH-quinone oxidoreductase subunit N: DK843_17730.

## Other genes on the map
* DK843_17920: NAD(P)/FAD-dependent oxidoreductase [K03885; EC 1.6.5.9]
* petA (DK843_17010): ubiquinol-cytochrome c reductase iron-sulfur subunit [K00411; EC 7.1.1.8]
* DK843_17015: cytochrome b [K00412]
* DK843_17020: cytochrome c1 [K00413]
* DK843_11760: protoheme IX farnesyltransferase [K02257; EC 2.5.1.141]
* DK843_17090: protoheme IX farnesyltransferase [K02257; EC 2.5.1.141]
* cyoD (DK843_17085): cytochrome o ubiquinol oxidase subunit IV [K02300]
* DK843_11785: cytochrome c oxidase subunit 3 [K02276; EC 7.1.1.9]
* ctaD (DK843_11800): cytochrome c oxidase subunit I [K02274; EC 7.1.1.9]
* coxB (DK843_11805): cytochrome c oxidase subunit II [K02275; EC 7.1.1.9]
* DK843_11795: cytochrome c oxidase assembly protein [K02258]
* DK843_11765: heme A synthase [K02259; EC 1.17.99.9]
* ccoN (DK843_18895): cytochrome-c oxidase, cbb3-type subunit I [K00404; EC 7.1.1.9]
* ccoO (DK843_18890): cytochrome-c oxidase, cbb3-type subunit II [K00405]
* DK843_18885: CcoQ/FixQ family Cbb3-type cytochrome c oxidase assembly chaperone [K00407]
* ccoP (DK843_18880): cytochrome-c oxidase, cbb3-type subunit III [K00406]
* cyoC (DK843_17080): cytochrome o ubiquinol oxidase subunit III [K02299]
* cyoB (DK843_17075): cytochrome o ubiquinol oxidase subunit I [K02298; EC 7.1.1.3]
* cyoA (DK843_17070): ubiquinol oxidase subunit II [K02297; EC 7.1.1.3]
* DK843_08850: cytochrome ubiquinol oxidase subunit I [K00425; EC 7.1.1.7]
* DK843_08845: cytochrome BD ubiquinol oxidase subunit II [K00426; EC 7.1.1.7]
* DK843_14370: cytochrome C biogenesis protein CcsA [K08738]
* DK843_11490: F0F1 ATP synthase subunit alpha [K02111; EC 7.1.2.2, 7.2.2.1]
* atpD (DK843_11480): F0F1 ATP synthase subunit beta [K02112; EC 7.1.2.2, 7.2.2.1]
* DK843_11485: F0F1 ATP synthase subunit gamma [K02115]
* DK843_11495: F0F1 ATP synthase subunit delta [K02113]
* DK843_11475: ATP synthase epsilon chain [K02114]
* DK843_11510: F0F1 ATP synthase subunit A [K02108]
* DK843_11500: F0F1 ATP synthase subunit B [K02109]
* DK843_11505: F0F1 ATP synthase subunit C [K02110]
* DK843_07265: inorganic diphosphatase [K01507; EC 3.6.1.1]
* ppk1 (DK843_07190): polyphosphate kinase 1 [K00937; EC 2.7.4.1]
* ppk2 (DK843_21385): polyphosphate kinase 2 [K22468; EC 2.7.4.34]

## Modules complete in this genome
* Fumarate reductase, prokaryotes (M00150)
* Cytochrome c oxidase, cbb3-type (M00156)
* NADH:quinone oxidoreductase, prokaryotes (M00144)
* Succinate dehydrogenase, prokaryotes (M00149)
* Cytochrome bc1 complex respiratory unit (M00151)
* Cytochrome c oxidase, prokaryotes (M00155)
* Cytochrome o ubiquinol oxidase (M00417)
* F-type ATPase, prokaryotes and chloroplasts (M00157)
